A KEGG organism pathway
Organism: Oncorhynchus gorbuscha (pink salmon) (Eukaryotes > Animals > Fishes > other Teleostei)
Projected from a reference pathway through KEGG orthologs, so not all of it need apply to this organism.

Interactions and regulation (reference wiring, genes placed by orthology):
L-Leucine inhibits sesn2.
sesn2 inhibits wdr24/sec13/124039891 [WDR24].
wdr24/sec13/124039891 [WDR24] inhibits depdc5/nprl2.
depdc5/nprl2 inhibits rraga.
rraga binds rragd group (rragd, 123997606 [RRAGC_D], 124005402 [RRAGC_D], 124043299 [RRAGC_D]).
AMP activates prkaa2 group (prkaa2, 123996857 [PRKAA], 124006727 [PRKAA], 124049141 [PRKAA]).
prkaa2 group activates the complex of 124006965 [TSC1] group (124006965 [TSC1], 124033995 [TSC1], 124048898 [TSC1], 124020654 [TSC2], 124020660 [TSC2]) + tbc1d7 by phosphorylation.
prkaa2 group inhibits mtor by phosphorylation.
The complex of 124006965 [TSC1] group + tbc1d7 inhibits 123991375 [RHEB] group (123991375 [RHEB], 124002993 [RHEB], 124009872 [RHEB], 124019803 [RHEB], 124039615 [RHEB], 124041040 [RHEB]).
123991375 [RHEB] group activates mtor.
mtor binds mlst8, telo2, 124003457 [RAPTOR]/124015084 [RAPTOR] and tti1.
mtor activates clip1a/124034300 [CLIP1]/124048688 [CLIP1], 123991079 [LPIN] group (123991079 [LPIN], 124001784 [LPIN], 124002584 [LPIN], 124016965 [LPIN], 124027315 [LPIN], 124039784 [LPIN]) and 123992688 [RPS6KB] group (123992688 [RPS6KB], 123999526 [RPS6KB], 124001484 [RPS6KB], 124006198 [RPS6KB], 124010554 [RPS6KB], 124012143 [RPS6KB]) by phosphorylation.
mtor inhibits 124006762 [ULK1] group (124006762 [ULK1], 124036235 [ULK1], 124049022 [ULK1], 123992640 [ULK2], 124006441 [ULK2]) by phosphorylation.
telo2 binds tti1.
123992688 [RPS6KB] group activates 124002902 [EIF4B] group (124002902 [EIF4B], 124017990 [EIF4B], 124027176 [EIF4B], 124046150 [EIF4B]) by phosphorylation.
The complex of 123997101 [STK11]/124009658 [STK11]/124041515 [STK11] + stradb/123998760 [STRADA]/123998763 [STRADA] + cab39l1 activates prkaa2 group by phosphorylation.
slc38a9 activates lamtor3/lamtor5/124045487 [LAMTOR5].
lamtor3/lamtor5/124045487 [LAMTOR5] activates the complex of rraga + rragd group.
The complex of rraga + rragd group activates mtor.
atp6v1g1 group (atp6v1g1, atp6v1h, 124007458 [ATPeV1B], 124041305 [ATPeV1B], 124034530 [ATPeV1E], 124047905 [ATPeV1G], 124040708 [ATPeV1H]) activates lamtor3/lamtor5/124045487 [LAMTOR5].
123990843 [FNIP1] activates the complex of rraga + rragd group.
123999595 [SKP2] inhibits rraga by ubiquitination.
wnt1 group (wnt1, wnt2ba, wnt5b, wnt5a, wnt7ba, wnt7ab, wnt7bb, wnt9a, wnt10b, wnt11f2, 124032275 [WNT1], 124003332 [WNT2], 124003958 [WNT2], 124033649 [WNT2], 124009194 [WNT3], 124039213 [WNT3], 124040891 [WNT3], 124048250 [WNT3], 123996348 [WNT4], 124003452 [WNT4], 124005200 [WNT4], 124020085 [WNT4], 124042034 [WNT6], 124043804 [WNT6], 124014286 [WNT7], 124038508 [WNT7], 124045673 [WNT7], 123994162 [WNT8], 123994163 [WNT8], 124037259 [WNT8], 124040722 [WNT8], 124000159 [WNT9], 124015035 [WNT9], 124016107 [WNT9], 124041738 [WNT9], 124016096 [WNT10], 124032273 [WNT10], 124043805 [WNT10], 123994207 [WNT11], 123994527 [WNT11], 124000859 [WNT11], 123995807 [WNT16], 124014327 [WNT16]) activates fzd8a group (fzd8a, fzd5, 123997942 [FZD1_7], 124005987 [FZD1_7], 124008527 [FZD1_7], 124011354 [FZD1_7], 124035089 [FZD1_7], 124035183 [FZD1_7], 124043435 [FZD1_7], 123996591 [FZD2], 124000131 [FZD2], 124016184 [FZD2], 123990959 [FZD3], 123995842 [FZD3], 124002285 [FZD3], 124046323 [FZD3], 123992551 [FZD4], 124006474 [FZD4], 124008424 [FZD5_8], 124010234 [FZD5_8], 124041917 [FZD5_8], 123997964 [FZD6], 124005711 [FZD6], 123992888 [FZD9_10], 123994672 [FZD9_10], 123999930 [FZD9_10], 124005583 [FZD9_10], 124034370 [FZD9_10], 124036239 [FZD9_10]).
fzd8a group activates dvl2 group (dvl2, 123994753 [DVL], 123994803 [DVL], 124009757 [DVL], 124014234 [DVL], 124032088 [DVL], 124041993 [DVL], 124045909 [DVL]).
dvl2 group inhibits 124008362 [GSK3B] group (124008362 [GSK3B], 124010592 [GSK3B], 124044135 [GSK3B], 124045724 [GSK3B]).
124008362 [GSK3B] group activates the complex of 124006965 [TSC1] group + tbc1d7 by phosphorylation.
tnfa/124006115 [TNF]/124042669 [TNF] activates tnfrsf1a/123998107 [TNFRSF1A]/124031884 [TNFRSF1A].
tnfrsf1a/123998107 [TNFRSF1A]/124031884 [TNFRSF1A] activates ikbkb.
ikbkb inhibits the complex of 124006965 [TSC1] group + tbc1d7 by phosphorylation.
124041084 [DDIT4] group (124041084 [DDIT4], 124041085 [DDIT4], 124041086 [DDIT4], 124041132 [DDIT4]) activates the complex of 124006965 [TSC1] group + tbc1d7.
124020723 [DEPTOR] group (124020723 [DEPTOR], 124020724 [DEPTOR], 124020987 [DEPTOR], si:dkeyp-97e7.9) inhibits mtor.
ptenb group (ptenb, 124038256 [PTEN], 124040034 [PTEN], 124041252 [PTEN]) inhibits Phosphatidylinositol-3,4,5-trisphosphate by phosphorylation.
Phosphatidylinositol-3,4,5-trisphosphate activates pdpk1b/124039893 [PDPK1].
pdpk1b/124039893 [PDPK1] activates akt3a group (akt3a, 123990831 [AKT], 123992566 [AKT], 123995162 [AKT], 124001450 [AKT], 124002457 [AKT], 124005175 [AKT], 124005558 [AKT], 124006692 [AKT], 124015998 [AKT], 124046412 [AKT]) by phosphorylation.
akt3a group activates 124039858 [IKBKA]/124048289 [IKBKA]/124048544 [IKBKA].
akt3a group inhibits 123998982 [AKT1S1]/124015293 [AKT1S1] and the complex of 124006965 [TSC1] group + tbc1d7 by phosphorylation.
123998982 [AKT1S1]/124015293 [AKT1S1] inhibits 124003457 [RAPTOR]/124015084 [RAPTOR] and mtor.
124039858 [IKBKA]/124048289 [IKBKA]/124048544 [IKBKA] activates mtor by phosphorylation.
mtor activates prkcab group (prkcab, 124004184 [PRKCA], 124015685 [PRKCA], 124017080 [PRKCB], 124021143 [PRKCB], 124005945 [PRKCG]) and sgk1 group (sgk1, 123990459 [SGK1], 124012717 [SGK1], 124028732 [SGK1], si:ch211-195b13.1) by phosphorylation.
igf1 group (igf1, 123994489 [IGF1], 123995144 [INS], 124000570 [INS]) activates igf1ra group (igf1ra, insrb, 124000795 [IGF1R], 124009618 [INSR], 124037972 [INSR]).
igf1ra group activates 124000015 [GRB2] group (124000015 [GRB2], 124003292 [GRB2], 124015181 [GRB2], 124015715 [GRB2]) and irs1 group (irs1, 124000899 [IRS1], si:ch73-335l21.1, 124009869 [IRS1]).
124000015 [GRB2] group activates sos2 group (sos2, 124002279 [SOS], 124002519 [SOS], 124015254 [SOS], 124046769 [SOS]).
sos2 group activates kras group (kras, 124002027 [HRAS], 124035796 [HRAS], 124020877 [KRAS], 124035184 [KRAS]).
kras group activates raf1a/124045679 [RAF1].
raf1a/124045679 [RAF1] activates map2k1 group (map2k1, map2k2a, map2k2b, 124037445 [MAP2K1], 124037664 [MAP2K2]) by phosphorylation.
map2k1 group activates 124000779 [ERK] group (124000779 [ERK], 124034739 [ERK], 124036684 [ERK], 124037950 [ERK]) by phosphorylation.
124000779 [ERK] group activates rps6kal group (rps6kal, rps6ka1, 123991286 [RPS6KA], 124001147 [RPS6KA], 124006725 [RPS6KA], 124007012 [RPS6KA], 124038420 [RPS6KA], 124039520 [RPS6KA], 124040368 [RPS6KA]) by phosphorylation.
124000779 [ERK] group inhibits the complex of 124006965 [TSC1] group + tbc1d7 by phosphorylation.
rps6kal group inhibits the complex of 124006965 [TSC1] group + tbc1d7 by phosphorylation.
irs1 group activates pik3ca group (pik3ca, pik3cd, pik3r1, 123992583 [PIK3CA_B_D], 124005461 [PIK3CA_B_D], 124010063 [PIK3CA_B_D], zgc:158659, 124042084 [PIK3CA_B_D], 123996633 [PIK3R1_2_3], 123997852 [PIK3R1_2_3], 123998115 [PIK3R1_2_3], 124006681 [PIK3R1_2_3], 124009278 [PIK3R1_2_3], 124010044 [PIK3R1_2_3], 124033975 [PIK3R1_2_3], 124038008 [PIK3R1_2_3], 124041705 [PIK3R1_2_3], 124042011 [PIK3R1_2_3]) by phosphorylation.
pik3ca group activates Phosphatidylinositol-3,4,5-trisphosphate.
pik3ca group activates mtor by phosphorylation.
123992688 [RPS6KB] group inhibits irs1 group by phosphorylation.

Genes:
124003332: protein Wnt-2b-A-like [K00182]
124003958: protein Wnt-2-like [K00182]
wnt2ba (124031586): wingless-type MMTV integration site family, member 2Ba isoform X1 [K00182]
124033649: protein Wnt-2 [K00182]
124009194: protein Wnt-3a-like [K00312]
124039213: proto-oncogene Wnt-3 [K00312]
124040891: protein Wnt-3a [K00312]
124048250: proto-oncogene Wnt-3-like isoform X1 [K00312]
123996348: protein Wnt-4-like isoform X1 [K00408]
124003452: protein Wnt-4a [K00408]
124005200: protein Wnt-4-like [K00408]
124020085: protein Wnt-4a-like [K00408]
wnt5b (123994361): protein Wnt-5b [K00444]
wnt5a (124045577): protein Wnt-5a [K00444]
124042034: protein Wnt-6-like [K00445]
124043804: protein Wnt-6-like [K00445]
wnt7ba (123995675): protein Wnt-7b [K00572]
124014286: protein Wnt-7b-like [K00572]
wnt7ab (124021327): LOW QUALITY PROTEIN: protein Wnt-7a [K00572]
wnt7bb (124037640): protein Wnt-7b isoform X1 [K00572]
124038508: protein Wnt-7b-like isoform X1 [K00572]
124045673: protein Wnt-7a-like [K00572]
123994162: protein Wnt-8a-like [K00714]
123994163: protein Wnt-8a-like [K00714]
124037259: protein Wnt-8b [K00714]
124040722: protein Wnt-8b-like [K00714]
123992583: phosphatidylinositol 4,5-bisphosphate 3-kinase catalytic subunit beta isoform-like [K00922; EC 2.7.1.153]
pik3ca (123996907): phosphatidylinositol 4,5-bisphosphate 3-kinase catalytic subunit alpha isoform isoform X1 [K00922; EC 2.7.1.153]
124005461: phosphatidylinositol 4,5-bisphosphate 3-kinase catalytic subunit beta isoform-like [K00922; EC 2.7.1.153]
124010063: phosphatidylinositol 4,5-bisphosphate 3-kinase catalytic subunit alpha isoform-like [K00922; EC 2.7.1.153]
zgc:158659 (124014278): LOW QUALITY PROTEIN: phosphatidylinositol 4,5-bisphosphate 3-kinase catalytic subunit alpha isoform [K00922; EC 2.7.1.153]
pik3cd (124031982): phosphatidylinositol 4,5-bisphosphate 3-kinase catalytic subunit delta isoform isoform X1 [K00922; EC 2.7.1.153]
124042084: phosphatidylinositol 4,5-bisphosphate 3-kinase catalytic subunit alpha isoform-like [K00922; EC 2.7.1.153]
124000159: protein Wnt-9b-like [K01064]
wnt9a (124010200): protein Wnt-9a [K01064]
124015035: protein Wnt-9b-like [K01064]
124016107: protein Wnt-9b-like [K01064]
124041738: protein Wnt-9a-like [K01064]
124038256: phosphatidylinositol 3,4,5-trisphosphate 3-phosphatase and dual-specificity protein phosphatase PTEN-like isoform X1 [K01110; EC 3.1.3.16, 3.1.3.48, 3.1.3.67]
124040034: phosphatidylinositol 3,4,5-trisphosphate 3-phosphatase and dual-specificity protein phosphatase PTEN isoform X1 [K01110; EC 3.1.3.16, 3.1.3.48, 3.1.3.67]
124041252: phosphatidylinositol 3,4,5-trisphosphate 3-phosphatase and dual-specificity protein phosphatase PTEN-like isoform X1 [K01110; EC 3.1.3.16, 3.1.3.48, 3.1.3.67]
ptenb (124048158): phosphatidylinositol 3,4,5-trisphosphate 3-phosphatase and dual-specificity protein phosphatase PTEN isoform X1 [K01110; EC 3.1.3.16, 3.1.3.48, 3.1.3.67]
124016096: protein Wnt-10a [K01357]
124032273: protein Wnt-10b-like [K01357]
124043805: protein Wnt-10a-like [K01357]
wnt10b (124045156): protein Wnt-10b [K01357]
123994207: protein Wnt-11-like [K01384]
123994527: protein Wnt-11-like [K01384]
wnt11f2 (123998570): protein Wnt-11 [K01384]
124000859: protein Wnt-11-like [K01384]
123995807: protein Wnt-16-like [K01558]
124014327: protein Wnt-16-like [K01558]
atp6v1h (124009647): V-type proton ATPase subunit H isoform X1 [K02144]
124040708: V-type proton ATPase subunit H-like [K02144]
124007458: V-type proton ATPase subunit B, brain isoform [K02147]
124041305: V-type proton ATPase subunit B, brain isoform-like [K02147]
124034530: V-type proton ATPase subunit E 1-like [K02150]
atp6v1g1 (124007331): V-type H+-transporting ATPase subunit G [K02152]
124047905: V-type H+-transporting ATPase subunit G [K02152]
123996591: atrial natriuretic peptide-converting enzyme-like [K02235]
124000131: frizzled-2-like [K02235]
124016184: frizzled-2-like [K02235]
123990959: frizzled-3-like [K02329]
123995842: frizzled-3-like [K02329]
124002285: frizzled-3-like isoform X1 [K02329]
124046323: frizzled-3-like isoform X1 [K02329]
123994753: segment polarity protein dishevelled homolog DVL-2-like isoform X1 [K02353]
123994803: LOW QUALITY PROTEIN: segment polarity protein dishevelled homolog DVL-3-like [K02353]
dvl2 (124008426): segment polarity protein dishevelled homolog DVL-2 [K02353]
124009757: segment polarity protein dishevelled homolog DVL-3-like [K02353]
124014234: segment polarity protein dishevelled homolog DVL-2-like [K02353]
124032088: segment polarity protein dishevelled homolog DVL-1-like isoform X1 [K02353]
124041993: segment polarity protein dishevelled homolog DVL-3-like isoform X1 [K02353]
124045909: segment polarity protein dishevelled homolog DVL-1-like isoform X1 [K02353]
123992551: frizzled-4-like [K02354]
124006474: frizzled-4-like [K02354]
fzd8a (123990194): frizzled-8a [K02375]
124008424: frizzled-5-like [K02375]
124010234: frizzled-8-like [K02375]
124041917: frizzled-8-like [K02375]
fzd5 (124048369): frizzled-5 [K02375]
123997964: frizzled-6-like [K02376]
124005711: frizzled-6-like [K02376]
123997942: frizzled-1-like [K02432]
124005987: frizzled-1-like [K02432]
124008527: frizzled-7-A-like [K02432]
124011354: frizzled-7-A-like [K02432]
124035089: frizzled-7-A-like [K02432]
124035183: frizzled-7-A-like [K02432]
124043435: frizzled-1-like [K02432]
123996633: phosphatidylinositol 3-kinase regulatory subunit gamma-like [K02649]
123997852: phosphatidylinositol 3-kinase regulatory subunit beta-like isoform X1 [K02649]
123998115: phosphatidylinositol 3-kinase regulatory subunit gamma-like isoform X1 [K02649]
124006681: phosphatidylinositol 3-kinase regulatory subunit alpha-like isoform X1 [K02649]
124009278: phosphatidylinositol 3-kinase regulatory subunit gamma-like [K02649]
124010044: phosphatidylinositol 3-kinase regulatory subunit gamma-like [K02649]
124033975: phosphatidylinositol 3-kinase regulatory subunit alpha-like [K02649]
124038008: phosphatidylinositol 3-kinase regulatory subunit gamma isoform X1 [K02649]
124041705: phosphatidylinositol 3-kinase regulatory subunit gamma-like [K02649]
124042011: phosphatidylinositol 3-kinase regulatory subunit gamma-like [K02649]
pik3r1 (124049061): phosphatidylinositol 3-kinase regulatory subunit alpha isoform X1 [K02649]
prkcab (123998962): protein kinase C alpha type [K02677; EC 2.7.11.13]
124004184: protein kinase C alpha type isoform X1 [K02677; EC 2.7.11.13]
124015685: protein kinase C alpha type-like [K02677; EC 2.7.11.13]
124002027: GTPase HRas-like [K02833]
124035796: GTPase HRas [K02833]
123992888: frizzled-9-like [K02842]
123994672: frizzled-9-like [K02842]
123999930: frizzled-9 [K02842]
124005583: frizzled-9-like [K02842]
124034370: frizzled-10-like [K02842]
124036239: frizzled-10-B-like [K02842]
124008362: glycogen synthase kinase-3 beta-like isoform X1 [K03083; EC 2.7.11.26]
124010592: glycogen synthase kinase-3 beta-like isoform X1 [K03083; EC 2.7.11.26]
124044135: glycogen synthase kinase-3 beta isoform X1 [K03083; EC 2.7.11.26]
124045724: glycogen synthase kinase-3 beta-like isoform X1 [K03083; EC 2.7.11.26]
sos2 (124001321): LOW QUALITY PROTEIN: son of sevenless homolog 2 [K03099]
124002279: son of sevenless homolog 2-like [K03099]
124002519: son of sevenless homolog 1-like isoform X1 [K03099]
124015254: son of sevenless homolog 1-like isoform X1 [K03099]
124046769: LOW QUALITY PROTEIN: son of sevenless homolog 2-like [K03099]
124006115: tumor necrosis factor-like [K03156]
tnfa (124013080): tumor necrosis factor a (TNF superfamily, member 2) [K03156]
124042669: tumor necrosis factor-like [K03156]
123998107: tumor necrosis factor receptor superfamily member 1A [K03158]
tnfrsf1a (124005686): tumor necrosis factor receptor superfamily member 1A [K03158]
124031884: tumor necrosis factor receptor superfamily member 1A [K03158]
124032275: protein Wnt-1-like [K03209]
wnt1 (124045157): protein Wnt-1 [K03209]
124002902: eukaryotic translation initiation factor 4B-like isoform X1 [K03258]
124017990: eukaryotic translation initiation factor 4B-like [K03258]
124027176: eukaryotic translation initiation factor 4B-like isoform X1 [K03258]
124046150: eukaryotic translation initiation factor 4B-like isoform X1 [K03258]
eif4ea (123994109): eukaryotic translation initiation factor 4E-1A [K03259]
124001497: eukaryotic translation initiation factor 4E-like [K03259]
eif4e1b (124007192): eukaryotic translation initiation factor 4E-1B isoform X1 [K03259]
124017364: eukaryotic translation initiation factor 4E type 2-like [K03259]
124022111: eukaryotic translation initiation factor 4E type 2-like [K03259]
eif4e1c (124038368): eukaryotic translation initiation factor 4E family member 1c isoform X1 [K03259]
124041112: eukaryotic translation initiation factor 4E-like isoform X1 [K03259]
eif4e2 (124041658): eukaryotic translation initiation factor 4E type 2 [K03259]
124046561: eukaryotic translation initiation factor 4E-like [K03259]
123999595: F-box and leucine-rich repeat protein 1 (S-phase kinase-associated protein 2) [K03875]
124000015: growth factor receptor-bound protein 2 [K04364]
124003292: growth factor receptor-bound protein 2-like [K04364]
124015181: growth factor receptor-bound protein 2-like [K04364]
124015715: growth factor receptor-bound protein 2-like [K04364]
raf1a (124031697): raf-1 proto-oncogene, serine/threonine kinase a isoform X1 [K04366; EC 2.7.11.1]
124045679: RAF proto-oncogene serine/threonine-protein kinase-like [K04366; EC 2.7.11.1]
map2k1 (124037367): LOW QUALITY PROTEIN: dual specificity mitogen-activated protein kinase kinase 1 [K04368; EC 2.7.12.2]
124037445: LOW QUALITY PROTEIN: dual specificity mitogen-activated protein kinase kinase 1-like [K04368; EC 2.7.12.2]
map2k2a (123997082): dual specificity mitogen-activated protein kinase kinase 2a [K04369; EC 2.7.12.2]
map2k2b (124009586): dual specificity mitogen-activated protein kinase kinase 2b [K04369; EC 2.7.12.2]
124037664: dual specificity mitogen-activated protein kinase kinase 2-like [K04369; EC 2.7.12.2]
lamtor3 (124046570): ragulator complex protein LAMTOR3 [K04370]
124000779: mitogen-activated protein kinase 1-like [K04371; EC 2.7.11.24]
124034739: mitogen-activated protein kinase 1 [K04371; EC 2.7.11.24]
124036684: mitogen-activated protein kinase 1-like [K04371; EC 2.7.11.24]
124037950: mitogen-activated protein kinase 1-like [K04371; EC 2.7.11.24]
123991286: ribosomal protein S6 kinase alpha-3-like [K04373; EC 2.7.11.1]
rps6kal (123993785): ribosomal protein S6 kinase alpha-6 [K04373; EC 2.7.11.1]
124001147: ribosomal protein S6 kinase 2 alpha-like isoform X1 [K04373; EC 2.7.11.1]
124006725: ribosomal protein S6 kinase alpha-3-like [K04373; EC 2.7.11.1]
124007012: ribosomal protein S6 kinase alpha-3 isoform X1 [K04373; EC 2.7.11.1]
124038420: ribosomal protein S6 kinase alpha-2-like isoform X1 [K04373; EC 2.7.11.1]
124039520: ribosomal protein S6 kinase alpha-3-like [K04373; EC 2.7.11.1]
124040368: ribosomal protein S6 kinase alpha-2 [K04373; EC 2.7.11.1]
rps6ka1 (124046261): ribosomal protein S6 kinase alpha-1 [K04373; EC 2.7.11.1]
123990831: RAC-alpha serine/threonine-protein kinase isoform X1 [K04456; EC 2.7.11.1]
123992566: RAC-beta serine/threonine-protein kinase [K04456; EC 2.7.11.1]
123995162: RAC-alpha serine/threonine-protein kinase-like [K04456; EC 2.7.11.1]
124001450: RAC-alpha serine/threonine-protein kinase [K04456; EC 2.7.11.1]
124002457: RAC-gamma serine/threonine-protein kinase-like [K04456; EC 2.7.11.1]
124005175: RAC-beta serine/threonine-protein kinase-like [K04456; EC 2.7.11.1]
124005558: RAC-beta serine/threonine-protein kinase-like [K04456; EC 2.7.11.1]
124006692: RAC-beta serine/threonine-protein kinase-like isoform X1 [K04456; EC 2.7.11.1]
124015998: RAC-gamma serine/threonine-protein kinase-like [K04456; EC 2.7.11.1]
akt3a (124040281): RAC-gamma serine/threonine-protein kinase isoform X1 [K04456; EC 2.7.11.1]
124046412: RAC-alpha serine/threonine-protein kinase-like [K04456; EC 2.7.11.1]
124039858: inhibitor of nuclear factor kappa-B kinase subunit alpha-like isoform X1 [K04467; EC 2.7.11.10]
124048289: inhibitor of nuclear factor kappa-B kinase subunit alpha-like [K04467; EC 2.7.11.10]
124048544: inhibitor of nuclear factor kappa-B kinase subunit alpha-like [K04467; EC 2.7.11.10]
123995144: insulin-like [K04526]
124000570: insulin [K04526]
insrb (123996566): insulin receptor b [K04527; EC 2.7.10.1]
124009618: insulin receptor-like [K04527; EC 2.7.10.1]
124037972: insulin receptor-like [K04527; EC 2.7.10.1]
123992688: ribosomal protein S6 kinase beta-1-like isoform X1 [K04688; EC 2.7.11.1]
123999526: ribosomal protein S6 kinase beta-1-like isoform X1 [K04688; EC 2.7.11.1]
124001484: ribosomal protein S6 kinase beta-2-like [K04688; EC 2.7.11.1]
124006198: ribosomal protein S6 kinase beta-1-like [K04688; EC 2.7.11.1]
124010554: ribosomal protein S6 kinase beta-1-like [K04688; EC 2.7.11.1]
124012143: ribosomal protein S6 kinase beta-2-like [K04688; EC 2.7.11.1]
124000795: insulin-like growth factor 1 receptor [K05087; EC 2.7.10.1]
igf1ra (124036813): insulin-like growth factor 1a receptor isoform X1 [K05087; EC 2.7.10.1]
123994489: insulin-like growth factor I isoform X1 [K05459]
igf1 (124013790): insulin-like growth factor I isoform X1 [K05459]
124039893: 3-phosphoinositide-dependent protein kinase 1-like [K06276; EC 2.7.11.1]
pdpk1b (124048341): 3-phosphoinositide-dependent protein kinase 1 [K06276; EC 2.7.11.1]
si:dkey-202g17.3 (123993064): solute carrier family 3, member 2 [K06519]
123993917: solute carrier family 3, member 2 [K06519]
124006973: solute carrier family 3, member 2 [K06519]
124014135: solute carrier family 3, member 2 [K06519]
123996857: 5'-AMP-activated protein kinase catalytic subunit alpha-2-like isoform X1 [K07198; EC 2.7.11.31]
124006727: 5'-AMP-activated protein kinase catalytic subunit alpha-1-like [K07198; EC 2.7.11.31]
prkaa2 (124037824): 5'-AMP-activated protein kinase catalytic subunit alpha-2 isoform X1 [K07198; EC 2.7.11.31]
124049141: 5'-AMP-activated protein kinase catalytic subunit alpha-1-like [K07198; EC 2.7.11.31]
mtor (124031850): serine/threonine-protein kinase mTOR isoform X1 [K07203; EC 2.7.11.1]
124003457: regulatory-associated protein of mTOR-like isoform X1 [K07204]
124015084: LOW QUALITY PROTEIN: regulatory-associated protein of mTOR-like [K07204]
124006965: LOW QUALITY PROTEIN: hamartin-like [K07206]
124033995: hamartin-like isoform X1 [K07206]
124048898: hamartin-like [K07206]
124020654: LOW QUALITY PROTEIN: tuberin-like [K07207]
124020660: LOW QUALITY PROTEIN: tuberin-like [K07207]
123991375: GTP-binding protein Rheb isoform X1 [K07208]
124002993: GTP-binding protein Rheb-like [K07208]
124009872: GTP-binding protein Rheb-like isoform X1 [K07208]
124019803: GTP-binding protein Rheb-like [K07208]
124039615: GTP-binding protein Rheb-like [K07208]
124041040: GTP-binding protein Rheb-like [K07208]
ikbkb (124036437): inhibitor of nuclear factor kappa-B kinase subunit beta isoform X1 [K07209; EC 2.7.11.10]
123997101: serine/threonine-protein kinase STK11-like [K07298; EC 2.7.11.1]
124009658: serine/threonine-protein kinase STK11-like [K07298; EC 2.7.11.1]
124041515: serine/threonine-protein kinase STK11-like [K07298; EC 2.7.11.1]
kras (124002488): GTPase KRas isoform X1 [K07827]
124020877: GTPase HRas-like [K07827]
124035184: GTPase KRas isoform X1 [K07827]
mlst8 (124040174): target of rapamycin complex subunit lst8 [K08266]
123992640: serine/threonine-protein kinase ULK2-like isoform X1 [K08269; EC 2.7.11.1]
124006441: serine/threonine-protein kinase ULK2-like isoform X1 [K08269; EC 2.7.11.1]
124041084: DNA damage-inducible transcript 4 protein-like [K08270]
124041085: DNA damage-inducible transcript 4 protein-like [K08270]
124041086: DNA damage-inducible transcript 4 protein-like [K08270]
124041132: DNA damage-inducible transcript 4 protein-like [K08270]
123998760: STE20-related kinase adapter protein alpha-like isoform X1 [K08271]
123998763: STE20-related kinase adapter protein alpha-like [K08271]
cab39l1 (124011099): calcium binding protein 39, like 1 [K08272]
124034300: CAP-Gly domain-containing linker protein 1-like isoform X1 [K10421]
clip1a (124036331): CAP-Gly domain-containing linker protein 1 isoform X1 [K10421]
124048688: CAP-Gly domain-containing linker protein 1-like isoform X1 [K10421]
telo2 (124039955): telomere length regulation protein TEL2 homolog isoform X1 [K11137]
123990459: serine/threonine-protein kinase Sgk1-like isoform X1 [K13302; EC 2.7.11.1]
sgk1 (123995746): LOW QUALITY PROTEIN: serine/threonine-protein kinase Sgk1 [K13302; EC 2.7.11.1]
124012717: serine/threonine-protein kinase Sgk1-like [K13302; EC 2.7.11.1]
124028732: LOW QUALITY PROTEIN: serine/threonine-protein kinase Sgk1-like [K13302; EC 2.7.11.1]
si:ch211-195b13.1 (124043318): STKc_SGK domain-containing protein isoform X1 [K13302; EC 2.7.11.1]
sec13 (124025632): protein transport protein SEC13 [K14004]
slc38a9 (123989490): solute carrier family 38 (sodium-coupled neutral amino acid transporter), member 9 [K14995]
123991079: phosphatidate phosphatase LPIN2-like isoform X1 [K15728; EC 3.1.3.4]
124001784: phosphatidate phosphatase LPIN1-like isoform X1 [K15728; EC 3.1.3.4]
124002584: phosphatidate phosphatase LPIN3-like isoform X1 [K15728; EC 3.1.3.4]
124016965: phosphatidate phosphatase LPIN1-like isoform X1 [K15728; EC 3.1.3.4]
124027315: phosphatidate phosphatase LPIN2-like [K15728; EC 3.1.3.4]
124039784: phosphatidate phosphatase LPIN2-like isoform X1 [K15728; EC 3.1.3.4]
irs1 (123994816): insulin receptor substrate 1-B isoform X1 [K16172]
124000899: insulin receptor substrate 1-B-like [K16172]
si:ch73-335l21.1 (124008927): insulin receptor substrate 1 isoform X1 [K16172]
124009869: insulin receptor substrate 1-B-like [K16172]
123998982: uncharacterized protein LOC123998982 isoform X1 [K16184]
124015293: uncharacterized protein LOC124015293 [K16184]
rraga (123999276): ras-related GTP-binding protein A [K16185]
123997606: ras-related GTP-binding protein C [K16186]
rragd (124002122): ras-related GTP-binding protein D isoform X1 [K16186]
124005402: ras-related GTP-binding protein C-like [K16186]
124043299: ras-related GTP-binding protein C-like isoform X1 [K16186]
lamtor5 (124023359): ragulator complex protein LAMTOR5 [K16344]
124045487: ragulator complex protein LAMTOR5 [K16344]
stradb (124022121): STE20-related kinase adapter protein beta isoform X1 [K17532]
124017080: protein kinase C beta type [K19662; EC 2.7.11.13]
124021143: protein kinase C beta type-like [K19662; EC 2.7.11.13]
124005945: protein kinase C gamma type-like [K19663; EC 2.7.11.13]
sesn2 (124012732): sestrin 2 [K20394]
tbc1d7 (124038060): TBC1 domain family member 7 [K20396]
123990843: folliculin-interacting protein 1-like [K20400]
124020723: DEP domain-containing mTOR-interacting protein-like [K20402]
124020724: DEP domain-containing mTOR-interacting protein-like [K20402]
124020987: DEP domain-containing mTOR-interacting protein-like [K20402]
si:dkeyp-97e7.9 (124031476): DEP domain-containing mTOR-interacting protein isoform X1 [K20402]
tti1 (124045855): TELO2-interacting protein 1 homolog [K20403]
depdc5 (124048865): SEA/GATOR complex protein SEA1/DEPDC5 [K20404]
nprl2 (124002848): nitrogen permease regulator 2 [K20405]
124039891: SEA/GATOR complex protein SEA2/WDR24 [K20408]
wdr24 (124048351): SEA/GATOR complex protein SEA2/WDR24 [K20408]
mapkap1 (123989535): target of rapamycin complex 2 subunit MAPKAP1/AVO1 [K20410]
124006762: serine/threonine-protein kinase ULK1-like isoform X1 [K21357; EC 2.7.11.1]
124036235: serine/threonine-protein kinase ULK1-like isoform X1 [K21357; EC 2.7.11.1]
124049022: serine/threonine-protein kinase ULK1-like isoform X1 [K21357; EC 2.7.11.1]
124000346: cytosolic arginine sensor for mTORC1 subunit 2 [K23081]
castor2 (124013030): cytosolic arginine sensor for mTORC1 subunit 2 [K23081]

This pathway is mTOR signaling pathway - Oncorhynchus gorbuscha (pink salmon).
KEGG pathway ogo04150
Class: Environmental Information Processing > Signal transduction

The mammalian (mechanistic) target of rapamycin (mTOR) is a highly conserved serine/threonine protein kinase, which exists in two complexes termed mTOR complex 1 (mTORC1) and 2 (mTORC2). mTORC1 contains mTOR, Raptor, PRAS40, Deptor, mLST8, Tel2 and Tti1. mTORC1 is activated by the presence of growth factors, amino acids, energy status, stress and oxygen levels to regulate several biological processes, including lipid metabolism, autophagy, protein synthesis and ribosome biogenesis. On the other hand, mTORC2, which consists of mTOR, mSin1, Rictor, Protor, Deptor, mLST8, Tel2 and Tti1, responds to growth factors and controls cytoskeletal organization, metabolism and survival.
